One subsystem of EMBL GEMs Orientia tsutsugamushi str Boryong, a genome-scale metabolic model of Orientia tsutsugamushi str Boryong: 22 reactions and 9 genes.
The model file names no subsystems; reactions are grouped by the subsystem or pathway that their identifiers have in BiGG, VMH, KEGG or MetaCyc, so a group may be only a fragment of its pathway.

1. Acetaldehyde reversible transport
   Acetaldehyde [extracellular space] <-> Acetaldehyde [cytosol]
   Genes: none (spontaneous)

2. N-acetylneuraminate proton symport
   N-Acetylneuraminate [extracellular space] + H+ [extracellular space] -> N-Acetylneuraminate [cytosol] + H+ [cytosol]
   Genes: WP_041621083.1

3. D arabinose reversible transport
   D Arabinose [extracellular space] <-> D Arabinose [cytosol]

4. L arganine reversible transport via proton symport
   L-Arginine [extracellular space] + H+ [extracellular space] -> L-Arginine [cytosol] + H+ [cytosol]
   Genes: WP_011944889.1

5. Benzoate transport (diffusion)
   Benzoate [extracellular space] <-> Benzoate [cytosol]
   Genes: none (spontaneous)

6. CO2 transporter via diffusion
   CO2 [extracellular space] <-> CO2 [cytosol]
   Genes: none (spontaneous)

7. Deoxyadenosine transport in via proton symport
   Deoxyadenosine [extracellular space] + H+ [extracellular space] -> Deoxyadenosine [cytosol] + H+ [cytosol]

8. M-diaminopimelic acid ABC transport
   ATP [cytosol] + H2O [cytosol] + Meso-2,6-Diaminoheptanedioate [extracellular space] -> Meso-2,6-Diaminoheptanedioate [cytosol] + ADP [cytosol] + H+ [cytosol] + Phosphate [cytosol]

9. D-glucose transport in via proton symport
   D-Glucose [extracellular space] + H+ [extracellular space] -> D-Glucose [cytosol] + H+ [cytosol]
   Genes: WP_011944920.1

10. Glyceraldehyde facilitated diffusion
   D-Glyceraldehyde [extracellular space] <-> D-Glyceraldehyde [cytosol]

11. H2O transport via diffusion
   H2O [extracellular space] <-> H2O [cytosol]
   Genes: none (spontaneous)

12. Potassium reversible transport  via proton symport
   H+ [extracellular space] + Potassium [extracellular space] -> H+ [cytosol] + Potassium [cytosol]
   Genes: WP_011944932.1

13. LYStiDF
   L-Lysine [extracellular space] <-> L-Lysine [cytosol]

14. L methionine reversible transport via proton symport
   H+ [extracellular space] + L-Methionine [extracellular space] <-> H+ [cytosol] + L-Methionine [cytosol]

15. Sodium proton antiporter  HNA is 11
   Sodium [cytosol] + H+ [extracellular space] -> H+ [cytosol] + Sodium [extracellular space]
   Genes: WP_011944895.1 or WP_011944897.1

16. Ammonia reversible transport
   Ammonium [extracellular space] <-> Ammonium [cytosol]
   Genes: none (spontaneous)

17. NMN permease
   NMN [extracellular space] -> NMN [cytosol]

18. O2 transport  diffusion
   O2 [extracellular space] <-> O2 [cytosol]
   Genes: none (spontaneous)

19. L proline reversible transport via proton symport
   H+ [extracellular space] + L-Proline [extracellular space] <-> H+ [cytosol] + L-Proline [cytosol]
   Genes: WP_041621083.1 or WP_041621488.1

20. Na+/Proline-L symporter
   Sodium [extracellular space] + L-Proline [extracellular space] -> Sodium [cytosol] + L-Proline [cytosol]
   Genes: WP_011944526.1 or WP_041621488.1

21. Succinate transport via proton symport
   H+ [extracellular space] + Succinate [extracellular space] <-> H+ [cytosol] + Succinate [cytosol]
   Genes: WP_041621119.1

22. Thiamine transport in via proton symport
   H+ [extracellular space] + Thiamin [extracellular space] -> H+ [cytosol] + Thiamin [cytosol]

Genes: WP_041621083.1, WP_011944889.1, WP_011944920.1, WP_011944932.1, WP_011944895.1, WP_011944897.1, WP_041621488.1, WP_011944526.1, WP_041621119.1

Subsystem: Transport, extracellular